A KEGG organism pathway
Organism: Burkholderia stabilis (Prokaryotes > Bacteria > Betaproteobacteria > Burkholderia)
Derived from the reference map by orthology, which does not show that the pathway is active here.

## Reactions
- Anthraniloyl-CoA => 2-Methylquinolin-4-ol. Anthraniloyl-CoA + 2 Malonyl-CoA <=> 2-Methylquinolin-4-ol + 3 CO2 + 3 CoA (R12049, EC 2.3.1.-). Catalysed by acyl carrier protein: BBJ41_06520, BBJ41_14975.
- 3-Phosphonopyruvate => Phosphonoacetaldehyde. 3-Phosphonopyruvate <=> Phosphonoacetaldehyde + CO2 (R04053, EC 4.1.1.82). Catalysed by phosphonopyruvate decarboxylase: BBJ41_19210.

This pathway is Biosynthesis of various antibiotics - Burkholderia stabilis.
KEGG pathway bstl00998
Class: Metabolism > Biosynthesis of other secondary metabolites
